Urate degradation in Steccherinum ochraceum

Class: Purine metabolism. Proteins placed by automatic annotation (unreviewed entries).

Sub-pathway: (S)-allantoin from urate
Step 1 of 3: factor independent urate hydroxylase (EC 1.7.3.3). Genes: EIP91_007864 (A0A4R0RBU8)
  urate + O2 + H2O = 5-hydroxyisourate + H2O2 [RHEA:21368]
